Organism: Alicyclobacillus vulcanalis. Proteins placed by automatic annotation (unreviewed entries).

Sub-pathway: CoA from (R)-pantothenate
Step 1 of 5: pantothenate kinase (EC 2.7.1.33). Genes: coaA (SAMN05421799_101395, A0A1N7K7L6)
  (R)-pantothenate + ATP = (R)-4'-phosphopantothenate + ADP + H(+) [RHEA:16373]
Step 3 of 5: phosphopantothenoylcysteine decarboxylase (EC 4.1.1.36); phosphopantothenate--cysteine ligase (CTP) (EC 6.3.2.5). Genes: coaBC (SAMN05421799_109118, A0A1N7NR41)
  N-[(R)-4-phosphopantothenoyl]-L-cysteine + H(+) = (R)-4'-phosphopantetheine + CO2 [RHEA:16793]
  (R)-4'-phosphopantothenate + L-cysteine + CTP = N-[(R)-4-phosphopantothenoyl]-L-cysteine + CMP + diphosphate + H(+) [RHEA:19397]
Step 4 of 5: pantetheine-phosphate adenylyltransferase (EC 2.7.7.3). Genes: coaD (SAMN05421799_109136, A0A1N7NRX4)
  (R)-4'-phosphopantetheine + ATP + H(+) = 3'-dephospho-CoA + diphosphate [RHEA:19801]
Step 5 of 5: dephospho-CoA kinase (EC 2.7.1.24). Genes: coaE (SAMN05421799_101330, A0A1N7K3H2)
  3'-dephospho-CoA + ATP = ADP + CoA + H(+) [RHEA:18245]

Pathway: coenzyme A biosynthesis (cofactor biosynthesis) in Alicyclobacillus vulcanalis.
